Organism: Calamus simplicifolius
Source: MapMan bin assignment (PLAZA 5.0)

Genes assigned to this bin (8):
CALSI_Maker00000973, CALSI_Maker00004871, CALSI_Maker00023863, CALSI_Maker00026815, CALSI_Maker00033648, CALSI_Maker00033655, CALSI_Maker00033739, CALSI_Maker00043178

MapMan bin: Lipid metabolism > glycerolipid biosynthesis > phosphatidylglycerol > phosphatidylglycerophosphate phosphatase (PTPMT)
Identifier: 5.2.7.4
Parent bin: Lipid metabolism > glycerolipid biosynthesis > phosphatidylglycerol
